Lipid metabolism > glycerolipid biosynthesis > phosphatidate > endoplasmic reticulum phosphatidate biosynthesis > lysophosphatidate acyltransferase (LPAT)
Hordeum vulgare, MapMan bin assignment (PLAZA 5.0)

Identifier: 5.2.1.2.4
Parent bin: Lipid metabolism > glycerolipid biosynthesis > phosphatidate > endoplasmic reticulum phosphatidate biosynthesis

Genes assigned to this bin (2):
- Horvu_MOREX_5H01G170300
- Horvu_MOREX_1H01G418900
